Pathway: Cationic antimicrobial peptide (CAMP) resistance - Riemerella columbina
KEGG pathway rcl01503
Organism: Riemerella columbina (Prokaryotes > Bacteria > Bacteroidota > Riemerella)
Derived from the reference map by orthology, which does not show that the pathway is active here.
Class: Human Diseases > Drug resistance: antimicrobial

[Interactions and regulation (reference wiring, genes placed by orthology)]
  Key: -> activation, -| inhibition, => induced expression, =| repressed expression, --- binding, -+- dissociation, ..> indirect effect, -/- lost interaction, ... state change.
  NYR17_02075 [acrA] --- NYR17_04645 [tolC]/NYR17_02080 [tolC]
  lpxA -> KDO2-lipid A

[Genes]
  NYR17_09330: N-acetylmuramoyl-L-alanine amidase [K01448; EC 3.5.1.28]
  NYR17_09310: Do family serine endopeptidase [K04771; EC 3.4.21.107]
  NYR17_05710: peptidylprolyl isomerase [K03767; EC 5.2.1.8]
  NYR17_06210: peptidylprolyl isomerase [K03767; EC 5.2.1.8]
  NYR17_02075: efflux RND transporter periplasmic adaptor subunit [K03585]
  NYR17_04645: TolC family protein [K12340]
  NYR17_02080: TolC family protein [K12340]
  lpxA (NYR17_06810): acyl-ACP--UDP-N-acetylglucosamine O-acyltransferase [K00677; EC 2.3.1.129]
